A KEGG organism pathway
Organism: Clostridium asparagiforme (Prokaryotes > Bacteria > Clostridia > Enterocloster)
Derived from the reference map by orthology, which does not show that the pathway is active here.

[Reaction sequence 1]
(1) GDP-mannose => GDP-4-dehydro-6-deoxy-D-mannose. GDP-mannose <=> GDP-4-dehydro-6-deoxy-D-mannose + H2O (R00888, EC 4.2.1.47). Catalysed by GDPmannose 4,6-dehydratase: gmd (NQ535_24825).
(2) GDP-4-dehydro-6-deoxy-D-mannose => GDP-L-fucose. GDP-L-fucose + NADP+ <=> GDP-4-dehydro-6-deoxy-D-mannose + NADPH + H+ (R05692, EC 1.1.1.271). Catalysed by GDP-L-fucose synthase: NQ535_24815.

[Further reactions]
- D-Fructose 6-phosphate <=> D-Mannose 6-phosphate. D-Mannose 6-phosphate <=> D-Fructose 6-phosphate (R00772, EC 5.3.1.8). Catalysed by mannose-6-phosphate isomerase: NQ535_09580.
- D-Fructose => D-Fructose 6-phosphate. ATP + D-Fructose <=> ADP + D-Fructose 6-phosphate (R00760, EC 2.7.1.4). Catalysed by fructokinase: NQ535_14870.
- D-Fructose 6-phosphate => D-Fructose 1,6-bisphosphate. ATP + D-Fructose 6-phosphate <=> ADP + D-Fructose 1,6-bisphosphate (R00756, EC 2.7.1.11). Catalysed by 6-phosphofructokinase 1: pfkA (NQ535_12145); ATP-dependent phosphofructokinase / diphosphate-dependent phosphofructokinase: NQ535_27460, NQ535_08935.
- D-Fructose 1,6-bisphosphate => D-Fructose 6-phosphate. D-Fructose 1,6-bisphosphate + H2O <=> D-Fructose 6-phosphate + Orthophosphate (R00762, EC 3.1.3.11). Catalysed by fructose-1,6-bisphosphatase III: NQ535_15250, NQ535_23235.
- D-Fructose 6-phosphate <=> D-Fructose 1,6-bisphosphate. Diphosphate + D-Fructose 6-phosphate <=> Orthophosphate + D-Fructose 1,6-bisphosphate (R00764, EC 2.7.1.90). Catalysed by ATP-dependent phosphofructokinase / diphosphate-dependent phosphofructokinase: NQ535_27460, NQ535_08935.
- D-Fructose 1,6-bisphosphate <=> D-Glyceraldehyde 3-phosphate. D-Fructose 1,6-bisphosphate <=> Glycerone phosphate + D-Glyceraldehyde 3-phosphate (R01068, EC 4.1.2.13). Catalysed by fructose-bisphosphate aldolase, class II: fba (NQ535_02960), fba (NQ535_04710), NQ535_04945, NQ535_09720.
- D-Glyceraldehyde 3-phosphate <=> Glycerone phosphate (R01015, EC 5.3.1.1). Catalysed by triosephosphate isomerase (TIM): NQ535_20275, tpiA (NQ535_20535).
- D-Fructose 1-phosphate <=> Glycerone phosphate + D-Glyceraldehyde (R02568, EC 4.1.2.13). Catalysed by fructose-bisphosphate aldolase, class II: fba, NQ535_04945, NQ535_09720.
- D-Fructose 1-phosphate => D-Fructose 1,6-bisphosphate. ATP + D-Fructose 1-phosphate <=> ADP + D-Fructose 1,6-bisphosphate (R13203, EC 2.7.1.56). Catalysed by 1-phosphofructokinase: pfkB (NQ535_21940).
- D-Fructose => D-Fructose 1-phosphate. Protein N(pi)-phospho-L-histidine + D-Fructose <=> Protein histidine + D-Fructose 1-phosphate (R03232, EC 2.7.1.202). Catalysed by fructose PTS system EIIA component: NQ535_14440; fructose PTS system EIIBC or EIIC component: NQ535_21935, NQ535_11460.
- D-Mannose => D-Mannose 6-phosphate. Protein N(pi)-phospho-L-histidine + D-Mannose <=> Protein histidine + D-Mannose 6-phosphate (R02630, EC 2.7.1.191). Catalysed by mannose PTS system EIIA component: NQ535_13655; mannose PTS system EIIAB component: NQ535_26470; mannose PTS system EIIC component: NQ535_06090, NQ535_11185, NQ535_13640; mannose PTS system EIID component: NQ535_06095, NQ535_13645.
- D-Allose 6-phosphate <=> D-Allulose 6-phosphate (R09030, EC 5.3.1.6). Catalysed by ribose 5-phosphate isomerase B: NQ535_20270, rpiB (NQ535_26630).

The pathway described above: Fructose and mannose metabolism - Clostridium asparagiforme
KEGG pathway casp00051
Class: Metabolism > Carbohydrate metabolism

[Modules complete in this genome]
- GDP-L-Fuc biosynthesis, GDP-Man => GDP-L-Fuc (M01016)
